Fatty acid elongation in Pantoea conspicua
Subsystem of Pantoea_conspicua (RamanLab/Metabolic-Modelling-of-the-ISS-Microbiome), a genome-scale metabolic model of Pantoea conspicua. It holds 18 reactions and 3 genes.
The model file names no subsystems; reactions are grouped by the subsystem or pathway that their identifiers have in BiGG, VMH, KEGG or MetaCyc, so a group may be only a fragment of its pathway.

reaction | equation | compartment | EC | gene rule | PMID
(S)-3-Hydroxyhexadecanoyl-CoA:NAD+ oxidoreductase | NAD + (S)-3-Hydroxyhexadecanoyl-CoA <-> NADH + H+ + 3-Oxopalmitoyl-CoA | cytosol | 1.1.1.211, 1.1.1.35 | HA41_RS10955 | -
myristoyl-CoA:acetylCoA C-myristoyltransferase | Acetyl-CoA + Myristoyl-CoA <-> CoA + 3-Oxopalmitoyl-CoA | cytosol | 2.3.1.16, 2.3.1.155 | HA41_RS12285 and HA41_RS10950 | -
(S)-Hydroxydecanoyl-CoA hydro-lyase | (S)-Hydroxydecanoyl-CoA <-> H2O + (2E)-Decenoyl-CoA | cytosol | 4.2.1.17, 4.2.1.74 | HA41_RS10955 | -
(S)-3-Hydroxydodecanoyl-CoA hydro-lyase | (S)-3-Hydroxydodecanoyl-CoA <-> H2O + (2E)-Dodecenoyl-CoA | cytosol | 4.2.1.17, 4.2.1.74 | HA41_RS10955 | -
(S)-3-Hydroxytetradecanoyl-CoA:NAD+ oxidoreductase | NAD + (S)-3-Hydroxytetradecanoyl-CoA <-> NADH + H+ + 3-Oxotetradecanoyl-CoA | cytosol | 1.1.1.211, 1.1.1.35 | HA41_RS10955 | -
Lauroyl-CoA:acetyl-CoA C-acyltransferase | Acetyl-CoA + Lauroyl-CoA <-> CoA + 3-Oxotetradecanoyl-CoA | cytosol | 2.3.1.16 | HA41_RS12285 and HA41_RS10950 | -
(S)-3-Hydroxyhexadecanoyl-CoA hydro-lyase | (S)-3-Hydroxyhexadecanoyl-CoA <-> H2O + (2E)-Hexadecenoyl-CoA | cytosol | 4.2.1.17, 4.2.1.74 | HA41_RS10955 | -
(S)-Hydroxydecanoyl-CoA:NAD+ oxidoreductase | NAD + (S)-Hydroxydecanoyl-CoA <-> NADH + H+ + 3-Oxodecanoyl-CoA | cytosol | 1.1.1.211, 1.1.1.35 | HA41_RS10955 | -
Octanoyl-CoA:acetyl-CoA C-acyltransferase | Acetyl-CoA + Octanoyl-CoA <-> CoA + 3-Oxodecanoyl-CoA | cytosol | 2.3.1.16 | HA41_RS12285 and HA41_RS10950 | -
(S)-Hydroxyoctanoyl-CoA hydro-lyase | (S)-Hydroxyoctanoyl-CoA <-> H2O + (2E)-Octenoyl-CoA | cytosol | 4.2.1.17, 4.2.1.74 | HA41_RS10955 | -
(S)-Hydroxyhexanoyl-CoA:NAD+ oxidoreductase | NAD + (S)-Hydroxyhexanoyl-CoA <-> NADH + H+ + 3-Oxohexanoyl-CoA | cytosol | 1.1.1.211, 1.1.1.35 | HA41_RS10955 | -
butanoyl-CoA:acetyl-CoA C-butanoyltransferase | Acetyl-CoA + Butyryl-CoA <-> CoA + 3-Oxohexanoyl-CoA | cytosol | 2.3.1.16, 2.3.1.9 | HA41_RS12285 and HA41_RS10950 | -
(S)-3-Hydroxydodecanoyl-CoA:NAD+ oxidoreductase | NAD + (S)-3-Hydroxydodecanoyl-CoA <-> NADH + H+ + 3-Oxododecanoyl-CoA | cytosol | 1.1.1.211, 1.1.1.35 | HA41_RS10955 | -
Decanoyl-CoA:acetyl-CoA C-acyltransferase | Acetyl-CoA + Decanoyl-CoA <-> CoA + 3-Oxododecanoyl-CoA | cytosol | 2.3.1.16 | HA41_RS12285 and HA41_RS10950 | -
(S)-3-Hydroxytetradecanoyl-CoA hydro-lyase | (S)-3-Hydroxytetradecanoyl-CoA <-> H2O + (2E)-Tetradecenoyl-CoA | cytosol | 4.2.1.17, 4.2.1.74 | HA41_RS10955 | -
(S)-Hydroxyoctanoyl-CoA:NAD+ oxidoreductase | NAD + (S)-Hydroxyoctanoyl-CoA <-> NADH + H+ + 3-Oxooctanoyl-CoA | cytosol | 1.1.1.211, 1.1.1.35 | HA41_RS10955 | -
Hexanoyl-CoA:acetyl-CoA C-acyltransferase | Acetyl-CoA + Hexanoyl-CoA <-> CoA + 3-Oxooctanoyl-CoA | cytosol | 2.3.1.16 | HA41_RS12285 and HA41_RS10950 | -
b-ketoacyl synthetase (palmitate, n-C16:0) | 6 H2O + 14 NADP + 8 CoA + Palmitate + 7 CO2 -> 14 NADPH + Acetyl-CoA + 7 Malonyl-CoA + 20 H+ | cytosol | - | - | -

Genes: HA41_RS10955, HA41_RS12285, HA41_RS10950